Gluconeogenesis in Desulfamplus magnetovallimortis

Class: Carbohydrate biosynthesis. Proteins placed by automatic annotation (unreviewed entries).

Member: phosphoenolpyruvate carboxykinase (GTP) (EC 4.1.1.32). Genes: pckG (MTBBW1_1060020, A0A1W1H5B2)
  oxaloacetate + GTP = phosphoenolpyruvate + GDP + CO2 [RHEA:10388]
Member: glucose-6-phosphate isomerase (EC 5.3.1.9). Genes: pgi (MTBBW1_2130052, A0A1W1HCE3)
  alpha-D-glucose 6-phosphate = beta-D-fructose 6-phosphate [RHEA:11816]
Member: triose-phosphate isomerase (EC 5.3.1.1). Genes: tpiA (MTBBW1_10082, A0A1W1H4K9)
  D-glyceraldehyde 3-phosphate = dihydroxyacetone phosphate [RHEA:18585]
